One subsystem of EMBL GEMs Thermoflavimicrobium dichotomicum DSM 44778, a genome-scale metabolic model of Thermoflavimicrobium dichotomicum DSM 44778: 3 reactions and 3 genes.
The model file names no subsystems; reactions are grouped by the subsystem or pathway that their identifiers have in BiGG, VMH, KEGG or MetaCyc, so a group may be only a fragment of its pathway.

1. D Fructose 1 phosphate D glyceraldehyde 3 phosphate lyase, EC 4.1.2.13
   D-Fructose 1-phosphate <=> Dihydroxyacetone phosphate + D-Glyceraldehyde  (cytosol)
   Genes: WP_093231676.1

2. L-rhamnose transport via proton symport
   H+ [extracellular space] + L-Rhamnose [extracellular space] => H+ [cytosol] + L-Rhamnose [cytosol]
   Genes: WP_093231572.1

3. D sorbitol dehydrogenase  D fructose producing, EC 1.1.1.15
   NAD+ + D-Sorbitol => D-Fructose + H+ + NADH  (cytosol)
   Genes: WP_093228678.1

Genes: WP_093231676.1, WP_093231572.1, WP_093228678.1

Subsystem: Fructose and mannose metabolism